Organism: Streptomyces niveus. Proteins placed by automatic annotation (unreviewed entries).

Sub-pathway: sulfite from sulfate
Step 2 of 3: adenylyl-sulfate kinase (EC 2.7.1.25). Genes: cysC (BBN63_06300, A0A1U9QQ46)
  adenosine 5'-phosphosulfate + ATP = 3'-phosphoadenylyl sulfate + ADP + H(+) [RHEA:24152]

Pathway: hydrogen sulfide biosynthesis (sulfur metabolism) in Streptomyces niveus.
